# beta-Lactam resistance - Azospira oryzae
KEGG pathway dsu01501
Organism: Azospira oryzae (Prokaryotes > Bacteria > Betaproteobacteria > Azospira)
The steps and any description are KEGG's general ones. This genome's genes are matched to them by orthology.
Class: Human Diseases > Drug resistance: antimicrobial

The beta-lactam antibiotics are the most widely used group of antibiotics, which exert their effect by interfering with the structural crosslinking of peptidoglycans in bacterial cell walls. Over the past decades, a rapid increase in the number of beta-lactam-resistant clinical isolates is observed. Bacterial resistance to beta-lactam antibiotics can be achieved by any of the following strategies: producing inactivating enzymes called beta-lactamases, altering the beta-lactam targets of penicillin-binding proteins (PBPs), reducing transport of beta-lactams into the periplasmic space via changes in porins, and using the mechanisms for exclusion of beta-lactams by way of efflux pumps. Resistance may result from intrinsic properties of organisms, through gene mutations, and through plasmid- and transposon-specified genes.

Interactions and regulation (reference wiring, genes placed by orthology):
Dsui_3179 [adeS] indirectly activates Dsui_3181 [adeA] and Dsui_3182 [adeB].
Dsui_1823 [oxa] inhibits beta-Lactam antibiotics.
beta-Lactam antibiotics inhibits Dsui_2787 [mrcA]/Dsui_1186 [mrcA], Dsui_0891 [mrdA], Dsui_0243 [ftsI] and the complex of Dsui_1555 [acrB]/Dsui_1871 [acrB]/Dsui_3182 [adeB] + Dsui_1872 [acrA]/Dsui_1556 [acrA]/Dsui_3181 [adeA] + Dsui_0405 [tolC] group (Dsui_0405 [tolC], Dsui_2875 [tolC], Dsui_1870 [oprM], Dsui_3183 [oprM]).
beta-Lactam antibiotics indirectly activates Dsui_0739 [ampG].
Dsui_0739 [ampG] indirectly activates Dsui_2465 [nagZ].
Dsui_3180 [adeR] indirectly activates Dsui_3181 [adeA] and Dsui_3182 [adeB].

Genes:
Dsui_0739: Major Facilitator Superfamily transporter [K08218]
Dsui_2465: beta-glucosidase-like glycosyl hydrolase [K01207; EC 3.2.1.52]
Dsui_1872: RND family efflux transporter, MFP subunit [K03585]
Dsui_1556: RND family efflux transporter, MFP subunit [K03585]
Dsui_1555: cation/multidrug efflux pump [K18138]
Dsui_1871: hydrophobe/amphiphile efflux-1 (HAE1) family transporter [K18138]
Dsui_1870: efflux transporter, outer membrane factor lipoprotein, NodT family [K18139]
Dsui_3183: efflux transporter, outer membrane factor lipoprotein, NodT family [K18139]
Dsui_3179: signal transduction histidine kinase [K18143; EC 2.7.13.3]
Dsui_3180: response regulator with CheY-like receiver domain and winged-helix DNA-binding domain [K18144]
Dsui_3181: RND family efflux transporter, MFP subunit [K18145]
Dsui_3182: hydrophobe/amphiphile efflux-1 (HAE1) family transporter [K18146]
Dsui_0405: type I secretion outer membrane protein, TolC family [K12340]
Dsui_2875: outer membrane protein [K12340]
Dsui_2787: membrane carboxypeptidase/penicillin-binding protein [K05366; EC 2.4.99.28, 3.4.16.4]
Dsui_1186: penicillin-binding protein, 1A family [K05366; EC 2.4.99.28, 3.4.16.4]
Dsui_0891: penicillin-binding protein 2 [K05515; EC 3.4.16.4]
Dsui_0243: cell division protein FtsI/penicillin-binding protein 2 [K03587; EC 3.4.16.4]
Dsui_1823: beta-lactamase class D [K17838; EC 3.5.2.6]

Modules complete in this genome:
Multidrug resistance, efflux pump AdeABC (M00649)
